A KEGG organism pathway
Organism: Entamoeba histolytica (Eukaryotes > Protists > Amoebozoa > Entamoeba)
Projected from a reference pathway through KEGG orthologs, so not all of it need apply to this organism.

Reactions
3-Oxostearoyl-CoA + NADPH + H+ => NADP+ + 3-Hydroxyoctadecanoyl-CoA. 3-Oxostearoyl-CoA + NADPH + H+ <=> 3-Hydroxyoctadecanoyl-CoA + NADP+ (R07759, EC 1.1.1.330). Catalysed by 17beta-estradiol 17-dehydrogenase / very-long-chain 3-oxoacyl-CoA reductase: 127.t00009 (EHI_165070), 18.t00033 (EHI_118210), 256.t00010 (EHI_163540).
3-Hydroxyoctadecanoyl-CoA => (2E)-Octadecenoyl-CoA. 3-Hydroxyoctadecanoyl-CoA <=> (2E)-Octadecenoyl-CoA + H2O (R07760, EC 4.2.1.134). Catalysed by very-long-chain (3R)-3-hydroxyacyl-CoA dehydratase: 58.t00004 (EHI_110570).
NADPH + H+ + (2E)-Octadecenoyl-CoA => Stearoyl-CoA. (2E)-Octadecenoyl-CoA + NADPH + H+ <=> Stearoyl-CoA + NADP+ (R07761, EC 1.3.1.93). Catalysed by very-long-chain enoyl-CoA reductase: 40.t00027 (EHI_076870), 3.t00089 (EHI_045030).

The pathway described above: Biosynthesis of unsaturated fatty acids - Entamoeba histolytica
KEGG pathway ehi01040
Class: Metabolism > Lipid metabolism

Modules complete in this genome
Fatty acid elongation in endoplasmic reticulum (M00415)
